Cell division > meiotic recombination > meiotic crossover > FIGL1-FLIP meiotic crossover regulator complex
Chenopodium quinoa, MapMan bin assignment (MapMan store resource 546)

Identifier: 13.3.5.5
Parent bin: Cell division > meiotic recombination > meiotic crossover
Child terms with annotated genes: Cell division > meiotic recombination > meiotic crossover > FIGL1-FLIP meiotic crossover regulator complex > ATPase component FIGL1 (3); Cell division > meiotic recombination > meiotic crossover > FIGL1-FLIP meiotic crossover regulator complex > component FLIP (1)

Cell division > meiotic recombination > meiotic crossover > FIGL1-FLIP meiotic crossover regulator complex > ATPase component FIGL1 (3):
aur62003507-ra, aur62017818-ra, aur62044271-ra

Cell division > meiotic recombination > meiotic crossover > FIGL1-FLIP meiotic crossover regulator complex > component FLIP (1):
- aur62035934-ra
